Asparagine biosynthesis

Organism: Solanum lycopersicum
Source: Plant Reactome R-SLY-1119553; GO: obsolete L-asparagine biosynthetic process from oxaloacetate (GO:0019266)

Inferred computationally, by protein orthology, from the curated rice pathway; names of forms and residue numbers follow that pathway's proteins.

Parent pathway: Amino acid biosynthesis

Steps (the source gives no order):

1. Conversion of L-Glu to L-Asp
Inputs: L-Glu + OA
Outputs: L-Asp + 2OG
Compartment: plastid stroma
Enzyme or catalyst: aspartate aminotransferase, L-aspartate:2-oxoglutarate transaminase activity (EC 2.6.1.1)
Where:
  L-Glu = L-glutamate(1-)
  OA = oxaloacetate(2-)
  L-Asp = L-aspartate(1-)
  2OG = 2-oxoglutarate(2-)
  aspartate aminotransferase = any of LOC101244012, LOC101244094, LOC101261642, PAT
Follows, from another pathway: Asparaginase (in Asparagine degradation I)

2. Formation of L-Asn catalyzed by asparagine synthase
Inputs: L-Gln + L-Asp + ATP + H2O
Outputs: PPi + L-Glu + L-Asn + AMP
Compartment: cytosol
Enzyme or catalyst: LOC101259236, asparagine synthase (glutamine-hydrolyzing) activity (EC 6.3.5.4)
Where:
  L-Gln = L-glutamine zwitterion
  L-Asn = L-asparagine zwitterion
Follows, from another pathway: Aspartate aminotransferase (in Aspartate biosynthesis I)

3. Formation of L-Asn catalyzed by aspartate-ammonia ligase
Inputs: L-Asp + NH3 + ATP
Outputs: PPi + L-Asn + AMP
Compartment: cytosol
Enzyme or catalyst: LOC101259236, aspartate-ammonia ligase activity (EC 6.3.1.1)

Genes (5): LOC101244012, LOC101244094, LOC101259236, LOC101261642, PAT